A KEGG organism pathway
Organism: Burkholderia lata (Prokaryotes > Bacteria > Betaproteobacteria > Burkholderia)
Projected from a reference pathway through KEGG orthologs, so not all of it need apply to this organism.

Reactions:
  O-1-Alk-1-enyl-2-acyl-sn-glycero-3-phosphoethanolamine => 1-Alkenyl-2-acylglycerol. O-1-Alk-1-enyl-2-acyl-sn-glycero-3-phosphoethanolamine + H2O <=> 1-Alkenyl-2-acylglycerol + Ethanolamine phosphate (R07381, EC 3.1.4.3). Catalysed by phospholipase C: Bcep18194_C7529, Bcep18194_B1454, Bcep18194_B2801, Bcep18194_B1674, Bcep18194_B0428, Bcep18194_A6306, Bcep18194_A6500, Bcep18194_B0123, Bcep18194_B0302, Bcep18194_A4278.
  Acylglycerone phosphate => O-Alkylglycerone phosphate. Acylglycerone phosphate + Long-chain alcohol <=> O-Alkylglycerone phosphate + Long-chain acid anion (R04311, EC 2.5.1.26). Catalysed by alkyldihydroxyacetonephosphate synthase: Bcep18194_B2080.

Name of this pathway: Ether lipid metabolism - Burkholderia lata
KEGG pathway bur00565
Class: Metabolism > Lipid metabolism
